A KEGG organism pathway
Organism: Streptomyces griseus (Prokaryotes > Bacteria > Actinomycetota > Streptomyces)
Derived from the reference map by orthology, which does not show that the pathway is active here.

Reaction sequence 1:
1. Nitrate <=> Nitrite. Nitrite + Acceptor + H2O <=> Nitrate + Reduced acceptor (R00798, EC 1.7.99.-). Catalysed by assimilatory nitrate reductase catalytic subunit: SGR_4284.
2. Nitrite => Ammonia. Ammonia + 3 NAD+ + 2 H2O <=> Nitrite + 3 NADH + 3 H+ (R00787, EC 1.7.1.15). Catalysed by nitrite reductase (NADH) large subunit: SGR_5053; nitrite reductase (NADH) small subunit: SGR_5052.

Further reactions:
* Ammonia => L-Glutamine. ATP + L-Glutamate + Ammonia <=> ADP + Orthophosphate + L-Glutamine (R00253, EC 6.3.1.2). Catalysed by glutamine synthetase: SGR_5264, SGR_5302, SGR_5315, SGR_6473.
* L-Glutamate <=> Ammonia. L-Glutamate + NAD+ + H2O <=> 2-Oxoglutarate + Ammonia + NADH + H+ (R00243, EC 1.4.1.2, 1.4.1.3). Catalysed by glutamate dehydrogenase (NAD(P)+): SGR_3482; glutamate dehydrogenase: SGR_4536.
* L-Glutamate <=> Ammonia. L-Glutamate + NADP+ + H2O <=> 2-Oxoglutarate + Ammonia + NADPH + H+ (R00248, EC 1.4.1.13, 1.4.1.3, 1.4.1.4). Catalysed by glutamate dehydrogenase (NAD(P)+): SGR_3482; glutamate dehydrogenase (NADP+): SGR_2604; glutamate synthase (NADPH) large chain: SGR_5483; glutamate synthase (NADPH) small chain: SGR_5484.
* L-Glutamine => L-Glutamate. 2 L-Glutamate + NADP+ <=> L-Glutamine + 2-Oxoglutarate + NADPH + H+ (R00114, EC 1.4.1.13). Catalysed by glutamate synthase (NADPH) large chain: SGR_5483; glutamate synthase (NADPH) small chain: SGR_5484.
* CO2 => HCO3-. HCO3- + H+ <=> CO2 + H2O (R10092, EC 4.2.1.1). Catalysed by carbonic anhydrase: SGR_5412, SGR_6209, SGR_6562, SGR_6586.
* 2-Nitropropane => Nitrite. Ethylnitronate + Oxygen + Reduced FMN <=> Acetaldehyde + Nitrite + FMN + H2O (R00025, EC 1.13.12.16). Catalysed by nitronate monooxygenase: SGR_4995.

Other genes on the map:
* SGR_4575: putative nitrate extrusion protein [K02575]
* SGR_5091: putative nitrite extrusion protein [K02575]

The pathway described above: Nitrogen metabolism - Streptomyces griseus
KEGG pathway sgr00910
Class: Metabolism > Energy metabolism

The biological process of the nitrogen cycle is a complex interplay among different microorganisms catalyzing different reactions, where nitrogen is found in various oxidation states ranging from +5 in nitrate to -3 in ammonia. The core nitrogen cycle involves four reduction pathways and two oxidation pathways. Nitrogen fixation is the process of reducing atmospheric molecular nitrogen to ammonia, a biologically useful reduced form incorporated into amino acids and other vital compounds. The ability of fixing atmospheric nitrogen by the nitrogenase enzyme complex is present in restricted prokaryotes (diazotrophs). The other reduction pathways are assimilatory nitrate reduction and dissimilatory nitrate reduction both for conversion to ammonia, and denitrification. Denitrification is a respiration in which nitrate or nitrite is reduced as a terminal electron acceptor under low oxygen or anoxic conditions, producing gaseous nitrogen compounds (N2, NO and N2O) to the atmosphere. The two oxidation pathways are nitrification and anaerobic ammonium oxidation (anammox). Nitrification is the oxidation of ammonia (NH3) with oxygen into nitrite followed by the oxidation of nitrite into nitrate. The first step is performed by ammonia-oxidizing microorganisms (e.g., Nitrosomonas and Nitrosococcus) and the second step by nitrite-oxidizing microorganisms (e.g., Nitrobacter). Anammox is a biochemical process of oxidizing ammonium (NH4+) into dinitrogen gas (N2) using nitrite as an electron acceptor. It occurs in the anammoxosome, a membrane bound compartment inside the cytoplasm, of anammox bacteria (e.g., Planctomycetes).
